L-valine biosynthesis in Flagellimonas flava

Class: Amino-acid biosynthesis. Proteins placed by automatic annotation (unreviewed entries).

Sub-pathway: L-valine from pyruvate
Step 1 of 4: acetolactate synthase (EC 2.2.1.6). Genes: SAMN04488116_0683 (A0A1M5IG13), SAMN04488116_0681 (A0A1M5IG26)
  2 pyruvate + H(+) = (2S)-2-acetolactate + CO2 [RHEA:25249]
Step 2 of 4: ketol-acid reductoisomerase (NADP(+)) (EC 1.1.1.86); ketol-acid reductoisomerase [NAD(P)(+)] (EC 1.1.1.383). Genes: ilvC (SAMN04488116_0684, A0A1M5IG19)
  (2R)-2,3-dihydroxy-3-methylbutanoate + NADP(+) = (2S)-2-acetolactate + NADPH + H(+) [RHEA:22068]
  (2R,3R)-2,3-dihydroxy-3-methylpentanoate + NADP(+) = (S)-2-ethyl-2-hydroxy-3-oxobutanoate + NADPH + H(+) [RHEA:13493]
Step 3 of 4: dihydroxy-acid dehydratase (EC 4.2.1.9). Genes: ilvD (SAMN04488116_0680, A0A1M5IGJ2)
  (2R)-2,3-dihydroxy-3-methylbutanoate = 3-methyl-2-oxobutanoate + H2O [RHEA:24809]
  (2R,3R)-2,3-dihydroxy-3-methylpentanoate = (S)-3-methyl-2-oxopentanoate + H2O [RHEA:27694]
Step 4 of 4: branched-chain-amino-acid transaminase (EC 2.6.1.42). Genes: SAMN04488116_0070 (A0A1M5HMF3)
  L-valine + 2-oxoglutarate = 3-methyl-2-oxobutanoate + L-glutamate [RHEA:24813]
  L-leucine + 2-oxoglutarate = 4-methyl-2-oxopentanoate + L-glutamate [RHEA:18321]
  L-isoleucine + 2-oxoglutarate = (S)-3-methyl-2-oxopentanoate + L-glutamate [RHEA:24801]
